L-phenylalanine degradation in Streptomyces himalayensis subsp. aureolus

Class: Amino-acid degradation. Proteins placed by automatic annotation (unreviewed entries).

Sub-pathway: acetoacetate and fumarate from L-phenylalanine
Step 4 of 6: homogentisate 1,2-dioxygenase (EC 1.13.11.5). Genes: hmgA (H1V43_27740, A0A7W2HIH7)
  homogentisate + O2 = 4-maleylacetoacetate + H(+) [RHEA:15449]

Not placed at a step:
Other members. Genes: fahA (H1V43_34860, A0A7W2D862)
